5-methoxycarbonylmethyl-2-thiouridine-tRNA biosynthesis in Onchocerca flexuosa

Class: tRNA modification. Proteins placed by automatic annotation (unreviewed entries).

Other members. Genes: OFLC_LOCUS545 (A0A183GZ85), OFLC_LOCUS3282 (A0A183H720), OFLC_LOCUS3381 (A0A183H7B9), OFLC_LOCUS5407 (A0A183HD44), OFLC_LOCUS5408 (A0A183HD45), X798_02911 (A0A183HKD4), OFLC_LOCUS9764 (A0A183HQK1), OFLC_LOCUS10182 (A0A183HRS4), OFLC_LOCUS13748 (A0A183I1Y6), OFLC_LOCUS14645 (A0A183I4I3), X798_06662 (A0A238BM89), X798_04910 (A0A238BRZ1), X798_04886 (A0A238BTS6), X798_04147 (A0A238BU73), OFLC_LOCUS7946 (A0A3P7VYW5)
